EIF5A hypusination in Rhinocladiella mackenziei CBS 650.93

Class: Protein modification. Proteins placed by automatic annotation (unreviewed entries).

Member: deoxyhypusine monooxygenase (EC 1.14.99.29). Genes: LIA1 (Z518_02978, A0A0D2G195)
  [eIF5A protein]-deoxyhypusine + AH2 + O2 = [eIF5A protein]-hypusine + A + H2O [RHEA:14101]
